Phosphotransferase system (PTS) - Leptospira mayottensis
KEGG pathway lmay02060
Organism: Leptospira mayottensis (Prokaryotes > Bacteria > Spirochaetota > Leptospira)
Genes are placed on KEGG's reference pathway by orthology. The organism may not use every step.
Class: Environmental Information Processing > Membrane transport

The phosphoenolpyruvate (PEP)-dependent phosphotransferase system (PTS) is a major mechanism used by bacteria for uptake of carbohydrates, particularly hexoses, hexitols, and disaccharides, where the source of energy is from PEP. The PTS consists of two general components, enzyme I (EI) and histidine phosphocarrier protein (HPr), and of membrane-bound sugar specific permeases (enzymes II). Each enzyme II (EII) complex consists of one or two hydrophobic integral membrane domains (domains C and D) and two hydrophilic domains (domains A and B). EII complexes may exist as distinct proteins or as a single multidomain protein. The PTS catalyzes the uptake of carbohydrates and their conversion into their respective phosphoesters during transport. There are four successive phosphoryl transfers in the PTS. Initial autophosphorylation of EI, using PEP as a substrate, is followed by transfer of the phosphoryl group from EI to HPr. EIIA catalyzes the self-phosphoryl transfer from HPr after which the phosphoryl group is transferred to histidine or cysteine residues of EIIB. The sugar is transported through the membrane-bound EIIC and is phosphorylated by the appropriate sugar-specific EIIB.

Interactions and regulation (reference wiring, genes placed by orthology)
  ptsP activates DPV73_14835 [ptsH] by phosphorylation.

Genes
  ptsP (DPV73_14440): phosphoenolpyruvate--protein phosphotransferase [K08483; EC 2.7.3.9]
  DPV73_14835: HPr family phosphocarrier protein [K02784]

Compounds on the reference map, across all species
Pyruvate; D-Glucose; Ascorbate; Phosphoenolpyruvate; Sucrose; D-Glucose 6-phosphate; D-Fructose; D-Galactose; N-Acetyl-D-glucosamine; D-Mannose; Cellobiose; Maltose; Lactose; D-Mannose 6-phosphate; D-Glucosamine; D-Glucosamine 6-phosphate; D-Fructose 1,6-bisphosphate; N-Acetyl-D-glucosamine 6-phosphate; Mannitol; D-Mannitol 1-phosphate; alpha,alpha'-Trehalose 6-phosphate; Nitrogen; D-Sorbitol; alpha,alpha-Trehalose; D-Fructose 1-phosphate; Sorbitol 6-phosphate; D-Galactose 6-phosphate; N-Acetyl-D-galactosamine; Salicin; Sorbose; Chitobiose; Galactitol; D-Glucoside; D-Galactosamine; N-Acetylmuramate; Sorbose 1-phosphate; Maltose 6'-phosphate; 2-Amino-2-deoxy-D-gluconate; 6-Phospho-beta-D-glucosyl-(1,4)-D-glucose; Lactose 6'-phosphate; Arbutin; Arbutin 6-phosphate; Salicin 6-phosphate; Galactitol 1-phosphate; N-Acetyl-D-galactosamine 6-phosphate; D-Galactosamine 6-phosphate; 2-O-(alpha-D-Mannosyl)-D-glycerate; L-Ascorbate 6-phosphate; Fructoselysine; Fructoselysine 6-phosphate; Sucrose 6-phosphate; N-Acetylmuramic acid 6-phosphate; 2-O-(6-Phospho-alpha-mannosyl)-D-glycerate; D-Glucosaminate-6-phosphate; Glucoselysine; Glucoselysine-6-phosphate; N,N'-Diacetylchitobiose 6'-phosphate

Related pathways
  Fructose and mannose metabolism
